Pathway: Vitamin B6 metabolism - Bacteroides xylanisolvens
KEGG pathway bxy00750
Organism: Bacteroides xylanisolvens (Prokaryotes > Bacteria > Bacteroidota > Bacteroides)
Genes are placed on KEGG's reference pathway by orthology. The organism may not use every step.
Class: Metabolism > Metabolism of cofactors and vitamins

Reactions
  2-Oxo-3-hydroxy-4-phosphobutanoate <=> O-Phospho-4-hydroxy-L-threonine. O-Phospho-4-hydroxy-L-threonine + 2-Oxoglutarate <=> 2-Oxo-3-hydroxy-4-phosphobutanoate + L-Glutamate (R05085, EC 2.6.1.52). Catalysed by phosphoserine aminotransferase: BXY_07320.
  3-Amino-2-oxopropyl phosphate => Pyridoxine phosphate. 3-Amino-2-oxopropyl phosphate + 1-Deoxy-D-xylulose 5-phosphate <=> Pyridoxine phosphate + Orthophosphate + 2 H2O (R05838, EC 2.6.99.2). Catalysed by pyridoxine 5-phosphate synthase: BXY_30290.
  Pyridoxine phosphate => Pyridoxal phosphate. Pyridoxine phosphate + Oxygen <=> Hydrogen peroxide + Pyridoxal phosphate (R00278, EC 1.4.3.5). Catalysed by pyridoxamine 5'-phosphate oxidase: BXY_45830.
  O-Phospho-4-hydroxy-L-threonine => 4-Hydroxy-L-threonine. O-Phospho-4-hydroxy-L-threonine + H2O <=> 4-Hydroxy-L-threonine + Orthophosphate (R05086, EC 4.2.3.1). Catalysed by threonine synthase: BXY_09930.
  Pyridoxal => Pyridoxal phosphate. ATP + Pyridoxal <=> ADP + Pyridoxal phosphate (R00174, EC 2.7.1.35). Catalysed by pyridoxine kinase: BXY_35680.
  Pyridoxine <=> Pyridoxal. Pyridoxine + Oxygen <=> Pyridoxal + Hydrogen peroxide (R01711, EC 1.4.3.5). Catalysed by pyridoxamine 5'-phosphate oxidase: BXY_45830.
  Pyridoxine => Pyridoxine phosphate. ATP + Pyridoxine <=> ADP + Pyridoxine phosphate (R01909, EC 2.7.1.35). Catalysed by pyridoxine kinase: BXY_35680.
  Pyridoxamine phosphate => Pyridoxal phosphate. Pyridoxamine phosphate + H2O + Oxygen <=> Pyridoxal phosphate + Ammonia + Hydrogen peroxide (R00277, EC 1.4.3.5). Catalysed by pyridoxamine 5'-phosphate oxidase: BXY_45830.
  Pyridoxamine <=> Pyridoxal. Pyridoxamine + H2O + Oxygen <=> Pyridoxal + Ammonia + Hydrogen peroxide (R01710, EC 1.4.3.5). Catalysed by pyridoxamine 5'-phosphate oxidase: BXY_45830.
  Pyridoxamine => Pyridoxamine phosphate. ATP + Pyridoxamine <=> ADP + Pyridoxamine phosphate (R02493, EC 2.7.1.35). Catalysed by pyridoxine kinase: BXY_35680.
